Vesicle trafficking > retrograde trafficking > vesicle tethering > COG tethering complex > component COG3
Cucumis sativus, MapMan bin assignment (MapMan store resource 536)

Identifier: 22.2.3.1.3
Parent bin: Vesicle trafficking > retrograde trafficking > vesicle tethering > COG tethering complex

Genes assigned to this bin (1):
- csav3_5g037140
